L-cysteine biosynthesis in Bradyrhizobium huanghuaihaiense

Class: Amino-acid biosynthesis. Proteins placed by automatic annotation (unreviewed entries).

Sub-pathway: L-cysteine from L-serine
Step 1 of 2: serine O-acetyltransferase (EC 2.3.1.30). Genes: IQ16_02257 (A0A562RUC8), IQ16_01918 (A0A562RXH7)
  L-serine + acetyl-CoA = O-acetyl-L-serine + CoA [RHEA:24560]
Step 2 of 2: cysteine synthase (EC 2.5.1.47). Genes: IQ16_03842 (A0A562RHT7)
  O-acetyl-L-serine + hydrogen sulfide = L-cysteine + acetate [RHEA:14829]
